AMP biosynthesis via salvage pathway in Roseisalinus antarcticus

Class: Purine metabolism. Proteins placed by automatic annotation (unreviewed entries).

Sub-pathway: AMP from ADP
Step 1 of 1: adenylate kinase (EC 2.7.4.3). Genes: adk_1 (ROA7023_02107, A0A1Y5SV97), adk_2 (ROA7023_03255, A0A1Y5TND0)
  AMP + ATP = 2 ADP [RHEA:12973]

Sub-pathway: AMP from adenine
Step 1 of 1: adenine phosphoribosyltransferase (EC 2.4.2.7). Genes: apt (ROA7023_02175, A0A1Y5SXG0)
  AMP + diphosphate = 5-phospho-alpha-D-ribose 1-diphosphate + adenine [RHEA:16609]
